# RNA polymerase - Clostridium thermosuccinogenes
KEGG pathway cthd03020
Organism: Clostridium thermosuccinogenes (Prokaryotes > Bacteria > Clostridia > Clostridium)
The steps and any description are KEGG's general ones. This genome's genes are matched to them by orthology.
Class: Genetic Information Processing > Transcription

[Genes]
  rpoB (CDO33_15560): DNA-directed RNA polymerase subunit beta [K03043; EC 2.7.7.6]
  rpoC (CDO33_15555): DNA-directed RNA polymerase subunit beta' [K03046; EC 2.7.7.6]
  CDO33_17675: DNA-directed RNA polymerase subunit alpha [K03040; EC 2.7.7.6]
  CDO33_05505: DNA-directed RNA polymerase subunit omega [K03060; EC 2.7.7.6]
